Threonine biosynthesis in Roseococcus microcysteis NIBR12

Genome GCF_014764365.1 (Alphaproteobacteria); 2 of 3 orthologous groups present.

- SrkA, Homoserine kinase (COG2334; EC 2.7.1.39): ICW72_RS07935 (WP_191085701.1, 323 aa)
- ThrC, Threonine synthase (COG0498; EC 4.2.3.1): ICW72_RS00900 (WP_191084504.1, 372 aa), ICW72_RS11880 (WP_191082896.1, 468 aa)
Not found in this genome: ThrB (COG0083)
